MapMan bin: Protein translocation > chloroplast > thylakoid membrane SRP insertion system > SRP43-SRP54 transit complex
Species: Zea mays
Database: MapMan bin assignment (MapMan store resource 537)
Identifier: 23.1.7.3
Parent bin: Protein translocation > chloroplast > thylakoid membrane SRP insertion system
Child terms with annotated genes: Protein translocation > chloroplast > thylakoid membrane SRP insertion system > SRP43-SRP54 transit complex > component cpSRP43 (1); Protein translocation > chloroplast > thylakoid membrane SRP insertion system > SRP43-SRP54 transit complex > component cpSRP54 (2)

Protein translocation > chloroplast > thylakoid membrane SRP insertion system > SRP43-SRP54 transit complex > component cpSRP43 (1):
LOC100382705

Protein translocation > chloroplast > thylakoid membrane SRP insertion system > SRP43-SRP54 transit complex > component cpSRP54 (2):
- LOC103654352 (signal recognition particle 54 kDa protein, chloroplastic)
- LOC100274153 (uncharacterized LOC100274153)
